MapMan bin: Solute transport > carrier-mediated transport > APC superfamily > aromatic amino acid transporter (HAAAP)
Species: Helianthus annuus
Database: MapMan bin assignment (PLAZA 5.0)
Identifier: 24.2.3.8
Parent bin: Solute transport > carrier-mediated transport > APC superfamily

Genes assigned to this bin (2):
- HanXRQChr12g0378151
- HanXRQChr01g0011501
